Phosphate and sulfur in Amycolatopsis xylanica CPCC 202699
Subsystem of EMBL GEMs Amycolatopsis xylanica CPCC 202699, a genome-scale metabolic model of Amycolatopsis xylanica CPCC 202699. It holds 7 reactions and 1 gene.
The model file names no subsystems; reactions are grouped by the subsystem or pathway that their identifiers have in BiGG, VMH, KEGG or MetaCyc, so a group may be only a fragment of its pathway.

reaction | equation | compartment | EC | gene rule | PMID
FMN dependent monooxygenase  ethanesulfonate | O2 + Ethanesulfonate + Flavin mononucleotide reduced => Acetaldehyde + FMN + H+ + H2O + Sulfite | cytosol | - | WP_091286238.1 | -
FmnRD dependent monooxygenase  methanesulfonate | Methanesulfonate + O2 + Flavin mononucleotide reduced => Formaldehyde + FMN + H+ + H2O + Sulfite | cytosol | - | WP_091286238.1 | -
FMN dependent monooxygenase  butanesulfonate | O2 + Butanesulfonate + Flavin mononucleotide reduced => Butanal + FMN + H+ + H2O + Sulfite | cytosol | - | WP_091286238.1 | -
FMN dependent monooxygenase  hexanesulfonate | O2 + Flavin mononucleotide reduced + Hexanesulfonate => FMN + H+ + H2O + Sulfite + Hexanal | cytosol | - | WP_091286238.1 | -
FMN dependent monooxygenase  taurine | O2 + Taurine + Flavin mononucleotide reduced => FMN + H+ + H2O + Sulfite + Aminoacetaldehyde | cytosol | - | WP_091286238.1 | -
FMN dependent monooxygenase  sulfoacetate | O2 + Flavin mononucleotide reduced + Sulfoacetate => FMN + Glyoxylate + H+ + H2O + Sulfite | cytosol | - | WP_091286238.1 | -
FMN dependent monooxygenase  isethionate | O2 + Flavin mononucleotide reduced + Isethionate => FMN + Glycolaldehyde + H+ + H2O + Sulfite | cytosol | - | WP_091286238.1 | -